KBase model GCF_001605965.1: Nicotinate and nicotinamide metabolism
Organism: Pseudomonas koreensis
14 reactions and 15 genes.
The model file names no subsystems; reactions are grouped by the subsystem or pathway that their identifiers have in BiGG, VMH, KEGG or MetaCyc, so a group may be only a fragment of its pathway.

1. NADPH:NAD+ oxidoreductase (B-specific), EC 1.6.1.1, 1.6.1.2, 1.6.1.3
   NAD + NADPH <=> NADH + NADP  (cytosol)
   Genes: AYO71_RS21170 or (AYO71_RS03495 and AYO71_RS03490) or AYO71_RS03485

2. ATP:NAD+ 2'-phosphotransferase, EC 2.7.1.23
   ATP + NAD <=> NADP + ADP + H+  (cytosol)
   Genes: AYO71_RS13620

3. L-aspartate:oxygen oxidoreductase, EC 1.4.3.16
   O2 + L-Aspartate => H2O2 + H+ + Iminoaspartate  (cytosol)
   Genes: AYO71_RS09465

4. glycerone phosphate:iminosuccinate alkyltransferase (cyclizing), EC 2.5.1.72
   Glycerone-phosphate + Iminoaspartate => 2 H2O + Phosphate + Quinolinate  (cytosol)
   Genes: AYO71_RS23935

5. Nicotinate-nucleotide:pyrophosphate phosphoribosyltransferase (carboxylating), EC 2.4.2.19
   H+ + PRPP + Quinolinate => CO2 + PPi + Nicotinate ribonucleotide  (cytosol)
   Genes: AYO71_RS06725

6. Nicotinate D-ribonucleotide phosphohydrolase, EC 3.1.3.5
   H2O + Nicotinate ribonucleotide => Phosphate + Nicotinate D-ribonucleoside  (cytosol)
   Genes: AYO71_RS21840

7. Nicotinate D-ribonucleoside:orthophosphate ribosyltransferase, EC 2.4.2.1
   Phosphate + Nicotinate D-ribonucleoside <=> H+ + Niacin + Ribose 1-phosphate  (cytosol)
   Genes: AYO71_RS01575

8. Nicotinate D-ribonucleotide:diphosphate phosphoribosyltransferase, EC 2.4.2.11
   PPi + Nicotinate ribonucleotide <=> PRPP + Niacin  (cytosol)
   Genes: AYO71_RS05540

9. N-Ribosylnicotinamide:orthophosphate ribosyltransferase, EC 2.4.2.1
   Phosphate + N-Ribosylnicotinamide <=> H+ + Nicotinamide + Ribose 1-phosphate  (cytosol)
   Genes: AYO71_RS01575

10. Nicotinamide amidohydrolase, EC 3.5.1.19, 3.5.1.4
   H2O + Nicotinamide => NH3 + Niacin  (cytosol)
   Genes: AYO71_RS17520

11. ATP:nicotinamide-nucleotide adenylyltransferase, EC 2.7.7.1, 2.7.7.18
   ATP + Nicotinate ribonucleotide <=> PPi + Deamido-NAD  (cytosol)
   Genes: AYO71_RS26720

12. deamido-NAD+:ammonia ligase (AMP-forming), EC 6.3.1.5, 6.3.5.1
   ATP + NH3 + Deamido-NAD => NAD + PPi + AMP + 2 H+  (cytosol)
   Genes: AYO71_RS05535

13. Nicotinamide ribonucleotide phosphohydrolase, EC 3.1.3.5
   H2O + Nicotinamide ribonucleotide => Phosphate + N-Ribosylnicotinamide  (cytosol)
   Genes: AYO71_RS21840

14. ATP:N-ribosylnicotinamide 5'-phosphotransferase, EC 2.7.1.22
   ATP + N-Ribosylnicotinamide <=> ADP + H+ + Nicotinamide ribonucleotide  (cytosol)
   Genes: AYO71_RS16205